Pyruvate oxidation in Citricoccus muralis P2

Genome GCF_029637705.1 (Actinomycetota); 4 of 10 orthologous groups present.

- AcoB, Pyruvate/2-oxoglutarate/acetoin dehydrogenase complex, dehydrogenase (E1) component, beta subunit (COG0022; EC 1.2.4.1): P8192_RS02165 (WP_278158135.1, 340 aa), P8192_RS02400 (WP_278158207.1, 742 aa), P8192_RS11200 (WP_278157133.1, 364 aa), P8192_RS13225 (WP_278157472.1, 328 aa)
  N(6)-[(R)-lipoyl]-L-lysyl-[protein] + pyruvate + H(+) = N(6)-[(R)-S(8)-acetyldihydrolipoyl]-L-lysyl-[protein] + CO2
- AceF, Pyruvate/2-oxoglutarate dehydrogenase complex, dihydrolipoamide acyltransferase (E2) component (COG0508; EC 2.3.1.12): P8192_RS02170 (WP_278158137.1, 453 aa), P8192_RS02395 (WP_278158205.1, 465 aa), P8192_RS06025 (WP_278159333.1, 1252 aa), P8192_RS08620 (WP_278156218.1, 586 aa), P8192_RS11195 (WP_278157132.1, 471 aa), P8192_RS13220 (WP_278157471.1, 490 aa)
  N(6)-[(R)-dihydrolipoyl]-L-lysyl-[protein] + acetyl-CoA = N(6)-[(R)-S(8)-acetyldihydrolipoyl]-L-lysyl-[protein] + CoA
- AcoA, TPP-dependent pyruvate or acetoin dehydrogenase subunit alpha (COG1071; EC 1.2.4.1): P8192_RS02160 (WP_278158133.1, 401 aa), P8192_RS02400 (WP_278158207.1, 742 aa), P8192_RS11205 (WP_278159804.1, 383 aa), P8192_RS13230 (WP_278157473.1, 391 aa)
  N(6)-[(R)-lipoyl]-L-lysyl-[protein] + pyruvate + H(+) = N(6)-[(R)-S(8)-acetyldihydrolipoyl]-L-lysyl-[protein] + CO2
- AceE, Pyruvate dehydrogenase complex, dehydrogenase (E1) component (COG2609; EC 1.2.4.1): P8192_RS06775 (WP_278159521.1, 916 aa)
  N(6)-[(R)-lipoyl]-L-lysyl-[protein] + pyruvate + H(+) = N(6)-[(R)-S(8)-acetyldihydrolipoyl]-L-lysyl-[protein] + CO2
Not found in this genome: PorA (COG0674), PorB (COG1013), PorG (COG1014), PorD (COG1144), PflD (COG1882), PDC1 (COG3961)
